A KEGG organism pathway
Organism: Sporomusa ovata (Prokaryotes > Bacteria > other Bacillota > Sporomusa)
Derived from the reference map by orthology, which does not show that the pathway is active here.
Only part of this genome's gene assignments is listed here.

Genes
- lgrD_2 (SOV_30410): bacitracin synthase 3 [K16095]

The pathway described above: Nonribosomal peptide structures - Sporomusa ovata
KEGG pathway sova01054
Class: Metabolism > Metabolism of terpenoids and polyketides
